Organism: Ovis aries

Ligands in cell-cell communication lists:
NMS: listed by ConnectomeDB2025; inferred from the human pair; PMID 15635449
NMU: listed by ConnectomeDB2025; inferred from the human pair; PMID 10811630, 10894543, 10899166, 15292653, 15331768

Receptor: NMUR1